Photosynthesis > photophosphorylation > photosystem II > photosynthetic acclimation > non-photochemical quenching (NPQ) > qH-type antenna quenching > NPQ-regulatory lipocalin (LCNP)
Dioscorea dumetorum, MapMan bin assignment (PLAZA 5.0)

Identifier: 1.1.1.5.3.2.1
Parent bin: Photosynthesis > photophosphorylation > photosystem II > photosynthetic acclimation > non-photochemical quenching (NPQ) > qH-type antenna quenching

Genes assigned to this bin (1):
- DDU477G0144
